Organism: Clostridium fungisolvens. Proteins placed by automatic annotation (unreviewed entries).

Member: glucose-1-phosphate adenylyltransferase (EC 2.7.7.27). Genes: glgC (bsdtw1_04615, A0A6V8SU23)
  alpha-D-glucose 1-phosphate + ATP + H(+) = ADP-alpha-D-glucose + diphosphate [RHEA:12120]
Member: starch synthase (EC 2.4.1.21). Genes: glgA (bsdtw1_04621, A0A6V8SME4), glgA (bsdtw1_04613, A0A6V8SNK5)
  [(1->4)-alpha-D-glucosyl](n) + ADP-alpha-D-glucose = [(1->4)-alpha-D-glucosyl](n+1) + ADP + H(+) [RHEA:18189]
Other members. Genes: glgB (bsdtw1_04622, A0A6V8SNF3)

Pathway: glycogen biosynthesis (glycan biosynthesis) in Clostridium fungisolvens.
